UDP-N-acetyl-alpha-D-glucosamine biosynthesis in Carnobacterium alterfunditum

Class: Nucleotide-sugar biosynthesis. Proteins placed by automatic annotation (unreviewed entries).

Sub-pathway: UDP-N-acetyl-alpha-D-glucosamine from N-acetyl-alpha-D-glucosamine 1-phosphate
Step 1 of 1: UDP-N-acetylglucosamine diphosphorylase (EC 2.7.7.23); glucosamine-1-phosphate N-acetyltransferase (EC 2.3.1.157). Genes: glmU (SAMN05878443_0559, A0A1N6FE81)
  N-acetyl-alpha-D-glucosamine 1-phosphate + UTP + H(+) = UDP-N-acetyl-alpha-D-glucosamine + diphosphate [RHEA:13509]
  alpha-D-glucosamine 1-phosphate + acetyl-CoA = N-acetyl-alpha-D-glucosamine 1-phosphate + CoA + H(+) [RHEA:13725]
